Tyrosine metabolism - Campylobacter curvus
KEGG pathway ccv00350
Organism: Campylobacter curvus (Prokaryotes > Bacteria > Campylobacterota > Campylobacter)
Derived from the reference map by orthology, which does not show that the pathway is active here.
Class: Metabolism > Amino acid metabolism

[Reactions]
- L-Tyrosine <=> 3-(4-Hydroxyphenyl)pyruvate. L-Tyrosine + 2-Oxoglutarate <=> 3-(4-Hydroxyphenyl)pyruvate + L-Glutamate (R00734, EC 2.6.1.1, 2.6.1.9). Catalysed by aspartate aminotransferase: aspB (CCV52592_1864); histidinol-phosphate aminotransferase: hisC (CCV52592_1667).
